# Citrate Lyase Activation (SMP0487361, PW510737)

Organism: Prevotella disiens FB035-09AN
Category: Metabolite Pathway / Metabolic
Propagated by homology from SMP0002087

## Summary
The citrate lyase activation starts with a 3-dephospho-CoA reacting with ATP and a hydrogen ion through a triphosphoribosyl-dephospho-CoA synthase resulting in a adenine and a 2'-(5'-triphospho-alpha-D-ribosyl)-3'-dephospho-CoA. The latter compound in turn reacts with with a citrate lyase acyl-carrier protein through a apo-citrate lyase phosphoribosyl-dephospho-CoA transferase resulting in the release of a pyrophosphate and a hydrogen ion and a holo citrate lyase acyl-carrier protein.This protein complex can either react with a hydrogen ion and a acetate resulting in the release of a water and an acetyl-holo citrate lyase acyl-carrier protein. The holo acyl-carrier protein creacts with an ATP and an acetate through a citrate lyase synthase resulting in the release of an AMP, a pyrophosphate and an acetyl-holo citrate lyase acyl-ccarrier protein. The holo citrate lyase acyl-carrier protein can also interact with an S-acetyl phosphopantethiene resulting in the release of a 4-phosphopantethiene and an acetyl-holo citrate lyase acyl-carrier protein.

## Genes in the diagram
HMPREF9296_0809, HMPREF9296_2334, HMPREF9296_1916

## Compounds and other labels in the diagram
2'-(5-Triphosphoribosyl)-3'-dephospho-CoA; 4'-phosphopantetheine; [a holo citrate lyase acyl-carrier protein];  [an apo citrate-lyase acyl-carrier protein]; Acetic acid; Adenine; Adenosine monophosphate; Adenosine triphosphate; an acetyl-[holo citrate lyase acyl-carrier protein]; Dephospho-CoA; Hydrogen Ion; Pyrophosphate; S-acetyl phosphopantetheine; Water